# Protein modification > cysteine disulfide formation > mitochondrion > disulfide carrier protein (MIA40)

Organism: Oryza sativa Japonica Group
Source: MapMan bin assignment (MapMan store resource 541)

Genes assigned to this bin (1):
- LOC4336462 (mitochondrial intermembrane space import and assembly protein 40 homolog)

Identifier: 18.12.3.2
Parent bin: Protein modification > cysteine disulfide formation > mitochondrion
